Arginine biosynthesis in Rugosibacter aromaticivorans Ca6

Genome GCF_000934545.1 (Betaproteobacteria); 12 of 12 orthologous groups present.

- ArgA, N-acetylglutamate synthase (COG1246; EC 2.3.1.1): PG1C_RS12570 (WP_202635086.1, 447 aa)
- ArgJ, Glutamate N-acetyltransferase (ornithine transacetylase) (COG1364; EC 2.3.1.1;EC 2.3.1.35): PG1C_RS05925 (WP_202636467.1, 412 aa)
- ArgB, N-acetylglutamate kinase (COG0548; EC 2.7.2.8): PG1C_RS00825 (WP_202635563.1, 294 aa), PG1C_RS12570 (WP_202635086.1, 447 aa)
- ArgC, N-acetyl-gamma-glutamylphosphate reductase (COG0002; EC 1.2.1.38): PG1C_RS04030 (WP_202636130.1, 342 aa)
- ArgD, Acetylornithine aminotransferase (COG0160; EC 2.6.1.11): PG1C_RS03575 (WP_202636047.1, 457 aa)
- ArgD, Acetylornithine aminotransferase (COG4992; EC 2.6.1.11;EC 2.6.1.17): PG1C_RS10790 (WP_202634779.1, 390 aa)
- ArgE, Acetylornithine deacetylase (COG0624; EC 3.5.1.16): PG1C_RS09775 (WP_202634611.1, 377 aa)
- CarA, Carbamoylphosphate synthase small subunit (COG0505; EC 6.3.5.5): PG1C_RS08560 (WP_202634402.1, 388 aa)
- CarB, Carbamoylphosphate synthase large subunit (COG0458; EC 6.3.5.5): PG1C_RS08555 (WP_202634401.1, 1072 aa)
- ArgF, Ornithine carbamoyltransferase (COG0078; EC 2.1.3.3): PG1C_RS10795 (WP_284431821.1, 313 aa)
- ArgG, Argininosuccinate synthase (COG0137; EC 6.3.4.5): PG1C_RS10800 (WP_202634781.1, 409 aa)
- ArgH, Argininosuccinate lyase (COG0165; EC 4.3.2.1): PG1C_RS04130 (WP_202636141.1, 464 aa)
